A KEGG organism pathway
Organism: Thermomonospora curvata (Prokaryotes > Bacteria > Actinomycetota > Thermomonospora)
Derived from the reference map by orthology, which does not show that the pathway is active here.

## Reactions
* UDP-glucose <=> UDP-glucuronate. UDP-glucose + H2O + 2 NAD+ <=> UDP-glucuronate + 2 NADH + 2 H+ (R00286, EC 1.1.1.22). Catalysed by UDPglucose 6-dehydrogenase: Tcur_2901.
* D-Xylulose <=> D-Xylulose 5-phosphate. ATP + D-Xylulose <=> ADP + D-Xylulose 5-phosphate (R01639, EC 2.7.1.17). Catalysed by xylulokinase: Tcur_2561.
* D-Glucose 1-phosphate => UDP-glucose. UTP + D-Glucose 1-phosphate <=> Diphosphate + UDP-glucose (R00289, EC 2.7.7.9). Catalysed by UTP--glucose-1-phosphate uridylyltransferase: Tcur_0911.
* D-Fructuronate <=> D-Mannonate. D-Mannonate + NAD+ <=> D-Fructuronate + NADH + H+ (R02454, EC 1.1.1.57). Catalysed by fructuronate reductase: Tcur_4796.
* Pectate => 4-(4-Deoxy-alpha-D-gluc-4-enuronosyl)-D-galacturonate. Pectate <=> 4-(4-Deoxy-alpha-D-gluc-4-enuronosyl)-D-galacturonate + Pectate (R02361, EC 4.2.2.2). Catalysed by pectate lyase: Tcur_2436.
* D-Ribulose 5-phosphate <=> D-Xylulose 5-phosphate (R01529, EC 5.1.3.1). Catalysed by ribulose-phosphate 3-epimerase: Tcur_2997.
* D-Ribulose 1-phosphate <=> Glycerone phosphate + Glycolaldehyde (R12696, EC 4.1.2.17). Catalysed by L-fuculose-phosphate aldolase: Tcur_1876.

This pathway is Pentose and glucuronate interconversions - Thermomonospora curvata.
KEGG pathway tcu00040
Class: Metabolism > Carbohydrate metabolism
